Organism: Solanum lycopersicum
Source: MapMan bin assignment (PLAZA 5.0)

Phosphodiesterase (1):
LOC101257338

Component peptidase (1):
- LOC101267289 (DNA-dependent metalloprotease WSS1)

MapMan bin: DNA damage response > DNA-protein crosslink (DPC) repair
Identifier: 14.10
Parent bin: DNA damage response
Child terms with annotated genes: DNA damage response > DNA-protein crosslink (DPC) repair > tyrosyl-DNA phosphodiesterase (TDP1) (1); DNA damage response > DNA-protein crosslink (DPC) repair > protein component peptidase (WSS1a) (1)
